XMP biosynthesis via de novo pathway in Sneathia vaginalis

Class: Purine metabolism. Proteins placed by automatic annotation (unreviewed entries).

Sub-pathway: XMP from IMP
Step 1 of 1: IMP dehydrogenase (EC 1.1.1.205). Genes: guaB (VC03_04970, A0A0E3UUZ8)
  IMP + NAD(+) + H2O = XMP + NADH + H(+) [RHEA:11708]
